Cationic antimicrobial peptide (CAMP) resistance - Allofrancisella frigidaquae
KEGG pathway afri01503
Organism: Allofrancisella frigidaquae (Prokaryotes > Bacteria > other Gammaproteobacteria > Allofrancisella)
Genes are placed on KEGG's reference pathway by orthology. The organism may not use every step.
Only part of this genome's gene assignments is listed here.
Class: Human Diseases > Drug resistance: antimicrobial

## Interactions and regulation (reference wiring, genes placed by orthology)
  lpxA activates KDO2-lipid A.

## Genes
  lpxA (E3E15_01460): acyl-ACP--UDP-N-acetylglucosamine O-acyltransferase [K00677; EC 2.3.1.129]
